# Virion - Flavivirus and Alphavirus - Pteronotus mesoamericanus (Parnell's mustached bat)
KEGG pathway ppam03264
Organism: Pteronotus mesoamericanus (Parnell's mustached bat) (Eukaryotes > Animals > Mammals > Chiroptera)
Genes are placed on KEGG's reference pathway by orthology. The organism may not use every step.
Class: Genetic Information Processing > Information processing in viruses

## Genes
TYRO3 (129064338): TYRO3 protein tyrosine kinase 3 [K05116; EC 2.7.10.1]
CD209 (129078581): C-type lectin domain family 4 member L/M [K06563]
PHB1 (129080124): prohibitin 1 [K17080]
MXRA8 (129079245): matrix remodeling-associated protein 8 [K24402]
